Organism: Helianthus annuus
Source: MapMan bin assignment (PLAZA 5.0)

Factor (1):
HanXRQChr12g0383471

Subgroup 2 (4):
HanXRQChr04g0101101, HanXRQChr15g0486001, HanXRQChr15g0492211, HanXRQChr16g0512781

Subgroup 3 (2):
HanXRQChr01g0015001 HanXRQChr04g0118431

Subgroup 4 (2):
HanXRQChr13g0402331, HanXRQChr10g0295361

Subgroup 5 (1):
HanXRQChr17g0540691

MapMan bin: RNA processing > pre-mRNA splicing > U2-type-intron-specific major spliceosome > U1 small nuclear ribonucleoprotein particle (snRNP) > accessory protein activities
Identifier: 16.2.1.1.5
Parent bin: RNA processing > pre-mRNA splicing > U2-type-intron-specific major spliceosome > U1 small nuclear ribonucleoprotein particle (snRNP)
Child terms with annotated genes: RNA processing > pre-mRNA splicing > U2-type-intron-specific major spliceosome > U1 small nuclear ribonucleoprotein particle (snRNP) > accessory protein activities > pre-mRNA splicing factor (RBM25) (1); RNA processing > pre-mRNA splicing > U2-type-intron-specific major spliceosome > U1 small nuclear ribonucleoprotein particle (snRNP) > accessory protein activities > pre-mRNA-processing protein (LUC7) (4); RNA processing > pre-mRNA splicing > U2-type-intron-specific major spliceosome > U1 small nuclear ribonucleoprotein particle (snRNP) > accessory protein activities > pre-mRNA-processing protein (PRP39) (2); RNA processing > pre-mRNA splicing > U2-type-intron-specific major spliceosome > U1 small nuclear ribonucleoprotein particle (snRNP) > accessory protein activities > pre-mRNA-processing protein (PRP40A/B) (2); RNA processing > pre-mRNA splicing > U2-type-intron-specific major spliceosome > U1 small nuclear ribonucleoprotein particle (snRNP) > accessory protein activities > pre-mRNA-processing protein (PRP40C) (1)
